Organism: Salvia bowleyana
Source: MapMan bin assignment (PLAZA 5.0)

Hydrolase (1):
SalBow7G0213

MapMan bin: Protein homeostasis > ubiquitin-proteasome system > ubiquitin-fold protein deconjugation > RUB deconjugation > deneddylase activities
Identifier: 19.2.3.3.2
Parent bin: Protein homeostasis > ubiquitin-proteasome system > ubiquitin-fold protein deconjugation > RUB deconjugation
Child terms with annotated genes: Protein homeostasis > ubiquitin-proteasome system > ubiquitin-fold protein deconjugation > RUB deconjugation > deneddylase activities > hydrolase (UCH3) (1)
